RNA degradation - Alosa sapidissima (American shad)
KEGG pathway asad03018
Organism: Alosa sapidissima (American shad) (Eukaryotes > Animals > Fishes > other Teleostei)
Derived from the reference map by orthology, which does not show that the pathway is active here.
Class: Genetic Information Processing > Folding, sorting and degradation

The correct processing, quality control and turnover of cellular RNA molecules are critical to many aspects in the expression of genetic information. In eukaryotes, two major pathways of mRNA decay exist and both pathways are initiated by poly(A) shortening of the mRNA. In the 5' to 3' pathway, this is followed by decapping which then permits the 5' to 3' exonucleolytic degradation of transcripts. In the 3' to 5' pathway, the exosome, a large multisubunit complex, plays a key role. The exosome exists in archaeal cells, too. In bacteria, endoribonuclease E, a key enzyme involved in RNA decay and processing, organizes a protein complex called degradosome. RNase E or R interacts with the phosphate-dependent exoribonuclease polynucleotide phosphorylase, DEAD-box helicases, and additional factors in the RNA-degrading complex.

Interactions and regulation (reference wiring, genes placed by orthology):
pabpc4 group (pabpc4, pabpc1b, 121712953 [PABPC], 121721436 [PABPC]) binds btg4 group (btg4, btg1, tob1b, tob1a, btg2, 121681989 [TOB], 121706316 [TOB], si:dkey-42i9.4, si:dkey-79d12.5).
pabpc4 group activates cnot7/cnot8.

Genes:
pfkpa (121688154): (RefSeq) ATP-dependent 6-phosphofructokinase, platelet type isoform X1 [K00850; EC 2.7.1.11]
121692948: ATP-dependent 6-phosphofructokinase, platelet type-like isoform X1 [K00850; EC 2.7.1.11]
pfklb (121698073): (RefSeq) phosphofructokinase, liver b [K00850; EC 2.7.1.11]
pfkla (121703994): (RefSeq) ATP-dependent 6-phosphofructokinase, liver type isoform X1 [K00850; EC 2.7.1.11]
pfkma (121713375): (RefSeq) phosphofructokinase, muscle a [K00850; EC 2.7.1.11]
121684989: polyribonucleotide nucleotidyltransferase 1, mitochondrial [K00962; EC 2.7.7.8]
parn (121718573): (RefSeq) poly(A)-specific ribonuclease PARN isoform X1 [K01148; EC 3.1.13.4]
eno3 (121689970): (RefSeq) beta-enolase [K01689; EC 4.2.1.11]
eno2 (121696154): (RefSeq) gamma-enolase [K01689; EC 4.2.1.11]
eno1b (121707317): (RefSeq) enolase 1b, (alpha) [K01689; EC 4.2.1.11]
121708410: beta-enolase-like isoform X1 [K01689; EC 4.2.1.11]
eno1a (121712841): (RefSeq) enolase 1a, (alpha) isoform X1 [K01689; EC 4.2.1.11]
121720777: gamma-enolase-like [K01689; EC 4.2.1.11]
tent4b (121681219): (RefSeq) terminal nucleotidyltransferase 4B [K03514; EC 2.7.7.19]
tent4a (121695194): (RefSeq) terminal nucleotidyltransferase 4A isoform X1 [K03514; EC 2.7.7.19]
exosc9 (121721297): exosome complex component RRP45 [K03678]
exosc2 (121680380): exosome complex component RRP4 [K03679]
hspa9 (121694249): molecular chaperone DnaK [K04043]
hspd1 (121698322): (RefSeq) 60 kDa heat shock protein, mitochondrial [K04077; EC 5.6.1.7]
121698732: 60 kDa heat shock protein, mitochondrial [K04077; EC 5.6.1.7]
exosc1 (121718773): exosome complex component CSL4 [K07573]
cnot4b (121696971): (RefSeq) CCR4-NOT transcription complex subunit 4 isoform X1 [K10643; EC 2.3.2.27]
cnot4a (121723876): (RefSeq) CCR4-NOT transcription complex subunit 4 [K10643; EC 2.3.2.27]
exosc4 (121704051): exosome complex component RRP41 [K11600]
pan2 (121713932): (RefSeq) PAN2-PAN3 deadenylation complex catalytic subunit PAN2 isoform X1 [K12571; EC 3.1.13.4]
cnot3b (121696302): CCR4-NOT transcription complex subunit 3 [K12580]
cnot3a (121721194): CCR4-NOT transcription complex subunit 3 [K12580]
cnot7 (121694219): CCR4-NOT transcription complex subunit 7/8 [K12581]
cnot8 (121708947): CCR4-NOT transcription complex subunit 7/8 [K12581]
dcps (121719936): (RefSeq) m7GpppX diphosphatase [K12584; EC 3.6.1.59]
dis3 (121698983): exosome complex exonuclease DIS3/RRP44 [K12585; EC 3.1.13.-]
exosc8 (121709500): exosome complex component RRP43 [K12586]
exosc6 (121724478): exosome complex component MTR3 [K12587]
exosc7 (121695904): exosome complex component RRP42 [K12589]
exosc5 (121683989): exosome complex component RRP46 [K12590]
exosc10 (121712926): exosome complex exonuclease RRP6 [K12591; EC 3.1.13.-]
mphosph6 (121723320): M-phase phosphoprotein 6, animal type [K12593]
zcchc7 (121713215): protein AIR1/2 [K12597]
mtrex (121679682): (RefSeq) LOW QUALITY PROTEIN: exosome RNA helicase MTR4 [K12598; EC 5.6.2.6]
skic2 (121696010): (RefSeq) helicase SKI2W [K12599; EC 5.6.2.6]
skic3 (121715434): superkiller protein 3 [K12600]
skic8 (121723287): WD repeat-containing protein 61 [K12602]
121694481: CCR4-NOT transcription complex subunit 6 [K12603; EC 3.1.13.4]
cnot6a (121709082): (RefSeq) CCR4-NOT transcription complex subunit 6a [K12603; EC 3.1.13.4]
cnot6l (121715383): (RefSeq) CCR4-NOT transcription complex subunit 6-like isoform X1 [K12603; EC 3.1.13.4]
cnot1 (121724154): CCR4-NOT transcription complex subunit 1 [K12604]
121697334: CCR4-NOT transcription complex subunit 2 [K12605]
cnot2 (121723254): CCR4-NOT transcription complex subunit 2 [K12605]
cnot9 (121698420): CCR4-NOT transcription complex subunit 9 [K12606]
cnot10 (121720896): CCR4-NOT transcription complex subunit 10 [K12607]
dcp2 (121679674): (RefSeq) m7GpppN-mRNA hydrolase isoform X1 [K12613; EC 3.6.1.62]
ddx6 (121684171): (RefSeq) probable ATP-dependent RNA helicase ddx6 [K12614; EC 5.6.2.7]
121695264: probable ATP-dependent RNA helicase ddx6 [K12614; EC 5.6.2.7]
121720205: probable ATP-dependent RNA helicase ddx6 [K12614; EC 5.6.2.7]
edc4 (121723225): enhancer of mRNA-decapping protein 4 [K12616]
patl1 (121708802): DNA topoisomerase 2-associated protein PAT1 [K12617]
xrn1 (121713827): 5'-3' exoribonuclease 1 [K12618; EC 3.1.13.-]
xrn2 (121711788): 5'-3' exoribonuclease 2 [K12619; EC 3.1.13.-]
lsm1 (121715451): U6 snRNA-associated Sm-like protein LSm1 [K12620]
lsm2 (121724863): U6 snRNA-associated Sm-like protein LSm2 [K12621]
lsm3 (121707161): U6 snRNA-associated Sm-like protein LSm3 [K12622]
lsm4 (121724787): U6 snRNA-associated Sm-like protein LSm4 [K12623]
lsm5 (121687956): U6 snRNA-associated Sm-like protein LSm5 [K12624]
lsm6 (121713327): U6 snRNA-associated Sm-like protein LSm6 [K12625]
lsm7 (121677915): U6 snRNA-associated Sm-like protein LSm7 [K12626]
lsm8 (121696921): U6 snRNA-associated Sm-like protein LSm8 [K12627]
pabpc4 (121693717): polyadenylate-binding protein [K13126]
pabpc1b (121695883): polyadenylate-binding protein [K13126]
121712953: polyadenylate-binding protein [K13126]
121721436: polyadenylate-binding protein [K13126]
dhx36 (121684145): (RefSeq) ATP-dependent DNA\/RNA helicase DHX36 [K14442; EC 5.6.2.6]
121681989: protein Tob/BTG [K14443]
btg4 (121695355): protein Tob/BTG [K14443]
btg1 (121697075): protein Tob/BTG [K14443]
tob1b (121700417): protein Tob/BTG [K14443]
tob1a (121705958): protein Tob/BTG [K14443]
121706316: protein Tob/BTG [K14443]
btg2 (121707501): protein Tob/BTG [K14443]
si:dkey-42i9.4 (121713349): protein Tob/BTG [K14443]
si:dkey-79d12.5 (121720236): protein Tob/BTG [K14443]
zgc:103759 (121713667): (RefSeq) U8 snoRNA-decapping enzyme [K16855; EC 3.6.1.62, 3.6.1.64]
dis3l (121681408): DIS3-like exonuclease 1 [K18681; EC 3.1.13.-]
